Organism: Oryza sativa Japonica Group
Source: MapMan bin assignment (MapMan store resource 541)

Genes assigned to this bin (1):
- LOC4336023 (lipoyl synthase, mitochondrial-like)

MapMan bin: Coenzyme metabolism > lipoic acid biosynthesis > lipoate synthase
Identifier: 7.15.1
Parent bin: Coenzyme metabolism > lipoic acid biosynthesis
